Pyridoxal 5'-phosphate salvage in Vreelandella maris

Class: Cofactor metabolism. Proteins placed by automatic annotation (unreviewed entries).

Sub-pathway: pyridoxal 5'-phosphate from pyridoxine 5'-phosphate
Step 1 of 1: pyridoxal 5'-phosphate synthase (EC 1.4.3.5). Genes: pdxH (HUO07_01900, A0A7Y6R9S0)
  pyridoxine 5'-phosphate + O2 = pyridoxal 5'-phosphate + H2O2 [RHEA:15149]
  pyridoxamine 5'-phosphate + O2 + H2O = pyridoxal 5'-phosphate + H2O2 + NH4(+) [RHEA:15817]
